Protoporphyrin-IX biosynthesis in Kitasatospora viridis

Class: Porphyrin-containing compound metabolism. Proteins placed by automatic annotation (unreviewed entries).

Sub-pathway: 5-aminolevulinate from L-glutamyl-tRNA(Glu)
Step 1 of 2: glutamyl-tRNA reductase (EC 1.2.1.70). Genes: hemA (FHX73_113191, A0A561UIZ8)
  (S)-4-amino-5-oxopentanoate + tRNA(Glu) + NADP(+) = L-glutamyl-tRNA(Glu) + NADPH + H(+) [RHEA:12344]
Step 2 of 2: glutamate-1-semialdehyde 2,1-aminomutase (EC 5.4.3.8). Genes: hemL (FHX73_1697, A0A561SDK3), hemL (FHX73_113208, A0A561UJ34)
  (S)-4-amino-5-oxopentanoate = 5-aminolevulinate [RHEA:14265]

Sub-pathway: coproporphyrinogen-III from 5-aminolevulinate
Step 1 of 4: porphobilinogen synthase (EC 4.2.1.24). Genes: FHX73_113194 (A0A561UJ05)
  2 5-aminolevulinate = porphobilinogen + 2 H2O + H(+) [RHEA:24064]
Step 4 of 4: uroporphyrinogen decarboxylase (EC 4.1.1.37). Genes: hemE (FHX73_15309, A0A561SFS4), hemE (FHX73_111233, A0A561UDK1)
  uroporphyrinogen III + 4 H(+) = coproporphyrinogen III + 4 CO2 [RHEA:19865]
